Organism: Homo sapiens
Evidence: text mining, prediction, high-throughput screens or automatic expansion of pathway diagrams; not curated as such by hand

Text-mined or predicted regulation:
1. Transcription factors without a cited paper, each regulates transcription of [this gene product]: AR, E2F1, EGR1, ESR1, ETS1, FOS, FOXA1, GATA3, HNF4A, TFAP2C [PAZAR, DoRothEA confidence D]; BCL3, TAF1, ZNF263 [ENCODE-proximal]; CTCF [ENCODE-distal, ENCODE-proximal, JASPAR, PAZAR, DoRothEA confidence C]

Target: RPL38
Identifier: P63173
Protein name: Large ribosomal subunit protein eL38